Organism: Neiella litorisoli. Proteins placed by automatic annotation (unreviewed entries).

Sub-pathway: L-tryptophan from chorismate
Step 1 of 5: anthranilate synthase (EC 4.1.3.27). Genes: IC617_17940 (A0A8J6QVF2)
  chorismate + L-glutamine = anthranilate + pyruvate + L-glutamate + H(+) [RHEA:21732]
Step 2 of 5: anthranilate phosphoribosyltransferase (EC 2.4.2.18). Genes: trpD (IC617_17930, A0A8J6QJ71)
  N-(5-phospho-beta-D-ribosyl)anthranilate + diphosphate = 5-phospho-alpha-D-ribose 1-diphosphate + anthranilate [RHEA:11768]
Step 4 of 5: indole-3-glycerol-phosphate synthase (EC 4.1.1.48); phosphoribosylanthranilate isomerase (EC 5.3.1.24). Genes: trpCF (IC617_17925, A0A8J6QVN6)
  1-(2-carboxyphenylamino)-1-deoxy-D-ribulose 5-phosphate + H(+) = (1S,2R)-1-C-(indol-3-yl)glycerol 3-phosphate + CO2 + H2O [RHEA:23476]
  N-(5-phospho-beta-D-ribosyl)anthranilate = 1-(2-carboxyphenylamino)-1-deoxy-D-ribulose 5-phosphate [RHEA:21540]
Step 5 of 5: tryptophan synthase (EC 4.2.1.20). Genes: trpB (IC617_17920, A0A8J6UK02), trpA (IC617_17915, A0A8J6UQH6)
  (1S,2R)-1-C-(indol-3-yl)glycerol 3-phosphate + L-serine = D-glyceraldehyde 3-phosphate + L-tryptophan + H2O [RHEA:10532]

Pathway: L-tryptophan biosynthesis (amino-acid biosynthesis) in Neiella litorisoli.
